Na+-translocating Fd:NADH oxidoreductase in Dichelobacter nodosus VCS1703A

Genome GCF_000015345.1 (Gammaproteobacteria); 6 of 6 orthologous groups present.

- RnfA, Na+-translocating ferredoxin:NAD+ oxidoreductase RNF, RnfA subunit (COG4657; EC 7.2.1.2): DNO_RS02705 (WP_041729468.1, 191 aa)
- RnfB, Na+-translocating ferredoxin:NAD+ oxidoreductase RNF, RnfB subunit (COG2878; EC 7.2.1.2): DNO_RS02700 (WP_012030888.1, 189 aa)
- RnfC, Na+-translocating ferredoxin:NAD+ oxidoreductase  RNF, RnfC subunit (COG4656; EC 7.2.1.2): DNO_RS02695 (WP_012030887.1, 535 aa)
- RnfD, Na+-translocating ferredoxin:NAD+ oxidoreductase  RNF, RnfD subunit (COG4658; EC 7.2.1.2): DNO_RS02690 (WP_012030886.1, 317 aa)
- RnfE, Na+-translocating ferredoxin:NAD+ oxidoreductase  RNF, RnfE subunit (COG4660; EC 7.2.1.2): DNO_RS02680 (WP_012030884.1, 213 aa)
- RnfG, Na+-translocating ferredoxin:NAD+ oxidoreductase RNF, RnfG subunit (COG4659; EC 7.2.1.2): DNO_RS02685 (WP_012030885.1, 193 aa)
